Organism: Rattus norvegicus (translated from human by orthology)

Regulation collected from pathway and interaction resources:
- Foxp3 regulates transcription of [this gene product] [HTRIdb; PMID 20554955]
- Binding partners, no direction known: Pelo [HINT, HuRI, IntAct; PMID 27863242, 31515488, 32296183]

Target: Hbs1l
Identifier: A0A0G2K2P6